Organism: Xylaria multiplex. Proteins placed by automatic annotation (unreviewed entries).

Member: glutamate synthase (NADH) (EC 1.4.1.14). Genes: GQX73_g3693 (A0A7C8MT20)
  2 L-glutamate + NAD(+) = L-glutamine + 2-oxoglutarate + NADH + H(+) [RHEA:13753]

Pathway: nitrogen metabolism (energy metabolism) in Xylaria multiplex.
